Acetyl-CoA biosynthesis in Flavobacterium sufflavum

Class: Metabolic intermediate biosynthesis. Proteins placed by automatic annotation (unreviewed entries).

Sub-pathway: acetyl-CoA from acetate
Step 1 of 2: acetate kinase (EC 2.7.2.1). Genes: ackA (EOD40_08530, A0A437KVZ9)
  acetate + ATP = acetyl phosphate + ADP [RHEA:11352]
Step 2 of 2: phosphate acetyltransferase (EC 2.3.1.8). Genes: EOD40_08535 (A0A437KVU3)
  acetyl-CoA + phosphate = acetyl phosphate + CoA [RHEA:19521]
